Beta-alanine biosynthesis in Ibidorhyncha struthersii

Class: Amino-acid biosynthesis. Proteins placed by automatic annotation (unreviewed entries).

Other members. Genes: Dpyd (IBISTR_R09009, A0A7K7U7F9)
